Nitrogen metabolism in Zymoseptoria brevis
Subsystem of Zymoseptoria_brevis_gca_000966595.ASM96659v1-M-810.5470989024957 (icakin/zt-temperature-prothioconazole), a genome-scale metabolic model of Zymoseptoria brevis. It holds 7 reactions and 3 genes.
The model file names no subsystems; reactions are grouped by the subsystem or pathway that their identifiers have in BiGG, VMH, KEGG or MetaCyc, so a group may be only a fragment of its pathway.

reaction | equation | compartment | EC | gene rule | PMID
UF00800_C: nitrite:NAD+ oxidoreductase; NADH:nitrate oxidoreductase (1.7.1.2|1.7.1.3) | H+ + NADH(2-) + nitrate -> water + NAD(1-) + nitrite | cytosol | 1.7.1.1, 1.7.1.2 | KJX97897 | -
UF00802_C: ammonia:NADP+ oxidoreductase (1.7.1.4) | 3 NADPH(4-) + nitrite + 5 H+ -> 2 water + 3 NADP(3-) + ammonium | cytosol | 1.7.1.4 | KJX97898 | -
UF00803_C: ammonia:NAD+ oxidoreductase (1.7.1.4|1.7.1.15) | 3 NADH(2-) + nitrite + 5 H+ -> 2 water + 3 NAD(1-) + ammonium | cytosol | 1.7.1.4, 1.7.1.15 | KJX97898 | -
UF00801_C: nitrite:NADP+ oxidoreductase (1.7.1.2|1.7.1.3) | H+ + NADPH(4-) + nitrate -> water + NADP(3-) + nitrite | cytosol | 1.7.1.2, 1.7.1.3 | KJX97897 | -
UF01964_C: carbonate hydro-lyase (carbon-dioxide-forming) (4.2.1.1) | carbon dioxide + water <-> H+ + hydrogencarbonate | cytosol | 4.2.1.1 | KJX99004 | -
UF01964_M: carbonate hydro-lyase (carbon-dioxide-forming) (4.2.1.1) | carbon dioxide + water <-> H+ + hydrogencarbonate | mitochondrion | 4.2.1.1 | KJX99004 | -
UF01964_N: carbonate hydro-lyase (carbon-dioxide-forming) (4.2.1.1) | carbon dioxide + water <-> H+ + hydrogencarbonate | nucleus | 4.2.1.1 | KJX99004 | -